# Lipoic acid metabolism - Clostridium scatologenes
KEGG pathway csq00785
Organism: Clostridium scatologenes (Prokaryotes > Bacteria > Clostridia > Clostridium)
Derived from the reference map by orthology, which does not show that the pathway is active here.
Class: Metabolism > Metabolism of cofactors and vitamins

[Lipoic acid biosynthesis, plants and bacteria, octanoyl-ACP => dihydrolipoyl-E2/H (module M00881, complete in this genome)]
(1) Octanoyl-[acp] => [Lipoyl-carrier protein E2]-N6-octanoyl-L-lysine. Octanoyl-[acp] + Lipoyl-carrier protein E2 <=> [Lipoyl-carrier protein E2]-N6-octanoyl-L-lysine + Acyl-carrier protein (R12427, EC 2.3.1.181). Catalysed by lipoyl(octanoyl) transferase: CSCA_2259.
(2) [Lipoyl-carrier protein E2]-N6-octanoyl-L-lysine => Enzyme N6-(dihydrolipoyl)lysine. [Lipoyl-carrier protein E2]-N6-octanoyl-L-lysine + [Fe-S] cluster scaffold protein carrying a [4Fe-4S]2+ cluster + 2 S-Adenosyl-L-methionine + 2 Reduced [2Fe-2S] ferredoxin + 8 H+ <=> Enzyme N6-(dihydrolipoyl)lysine + [Fe-S] cluster scaffold protein + 2 Hydrogen sulfide + 4 Fe2+ + 2 L-Methionine + 2 5'-Deoxyadenosine + 2 Oxidized [2Fe-2S] ferredoxin (R12423, EC 2.8.1.8). Catalysed by lipoyl synthase: CSCA_2258, CSCA_3567.
(3) From the substrate of step 1: Octanoyl-[acp] => [Glycine cleavage system H]-N6-octanoyl-L-lysine. Octanoyl-[acp] + Glycine cleavage system H <=> [Glycine cleavage system H]-N6-octanoyl-L-lysine + Acyl-carrier protein (R12428, EC 2.3.1.181). Catalysed by lipoyl(octanoyl) transferase: CSCA_2259.
(4) [Glycine cleavage system H]-N6-octanoyl-L-lysine => Dihydrolipoylprotein. [Glycine cleavage system H]-N6-octanoyl-L-lysine + [Fe-S] cluster scaffold protein carrying a [4Fe-4S]2+ cluster + 2 S-Adenosyl-L-methionine + 2 Reduced [2Fe-2S] ferredoxin + 8 H+ <=> Dihydrolipoylprotein + [Fe-S] cluster scaffold protein + 2 Hydrogen sulfide + 4 Fe2+ + 2 L-Methionine + 2 5'-Deoxyadenosine + 2 Oxidized [2Fe-2S] ferredoxin (R12424, EC 2.8.1.8). Catalysed by lipoyl synthase: CSCA_2258, CSCA_3567.

[Glycine cleavage system (module M00621, complete in this genome)]
(1) Glycine + Lipoylprotein <=> [Protein]-S8-aminomethyldihydrolipoyllysine + CO2 (R03425, EC 1.4.4.2). Catalysed by glycine cleavage system P protein (glycine dehydrogenase) subunit 1: CSCA_3843; glycine cleavage system P protein (glycine dehydrogenase) subunit 2: CSCA_3842.
(2) [Protein]-S8-aminomethyldihydrolipoyllysine + Tetrahydrofolate <=> Dihydrolipoylprotein + 5,10-Methylenetetrahydrofolate + Ammonia (R04125, EC 2.1.2.10). Catalysed by glycine cleavage system T protein (aminomethyltransferase): CSCA_3579, CSCA_3845.
(3) Dihydrolipoylprotein <=> Lipoylprotein. Dihydrolipoylprotein + NAD+ <=> Lipoylprotein + NADH + H+ (R03815, EC 1.8.1.4). Catalysed by dihydrolipoyl dehydrogenase: CSCA_2261, CSCA_4546.
(4) From the substrate of step 2: Glycine + Tetrahydrofolate => Ammonia + 5,10-Methylenetetrahydrofolate. Glycine + Tetrahydrofolate + NAD+ <=> 5,10-Methylenetetrahydrofolate + Ammonia + CO2 + NADH + H+ (R01221, EC 1.4.1.27). Catalysed by glycine cleavage system P protein (glycine dehydrogenase) subunit 1: CSCA_3843; glycine cleavage system P protein (glycine dehydrogenase) subunit 2: CSCA_3842; dihydrolipoyl dehydrogenase: CSCA_2261, CSCA_4546; glycine cleavage system T protein (aminomethyltransferase): CSCA_3579, CSCA_3845; glycine cleavage system H protein: CSCA_3844, CSCA_4552.

[Further reactions]
* [Dihydrolipoyllysine-residue acetyltransferase] S-acetyldihydrolipoyllysine => Acetyl-CoA + Enzyme N6-(dihydrolipoyl)lysine. Acetyl-CoA + Enzyme N6-(dihydrolipoyl)lysine <=> CoA + [Dihydrolipoyllysine-residue acetyltransferase] S-acetyldihydrolipoyllysine (R02569, EC 2.3.1.12). Catalysed by pyruvate dehydrogenase E2 component (dihydrolipoyllysine-residue acetyltransferase): CSCA_2262, CSCA_3291.
* Enzyme N6-(dihydrolipoyl)lysine <=> Enzyme N6-(lipoyl)lysine. Enzyme N6-(dihydrolipoyl)lysine + NAD+ <=> Enzyme N6-(lipoyl)lysine + NADH + H+ (R07618, EC 1.8.1.4). Catalysed by dihydrolipoyl dehydrogenase: CSCA_2261, CSCA_4546.
* (R)-Lipoate => Lipoyl-AMP. ATP + (R)-Lipoate <=> Diphosphate + Lipoyl-AMP (R07770, EC 6.3.1.20). Catalysed by lipoate---protein ligase: CSCA_2287, CSCA_3568.
* Octanoic acid => [Lipoyl-carrier protein E2]-N6-octanoyl-L-lysine. ATP + Octanoic acid + Lipoyl-carrier protein E2 <=> [Lipoyl-carrier protein E2]-N6-octanoyl-L-lysine + AMP + Diphosphate (R12429, EC 6.3.1.20). Catalysed by lipoate---protein ligase: CSCA_2287, CSCA_3568.
* (R)-Lipoate => Lipoylprotein. ATP + (R)-Lipoate + Glycine cleavage system H <=> Lipoylprotein + AMP + Diphosphate (R12433, EC 6.3.1.20). Catalysed by lipoate---protein ligase: CSCA_2287, CSCA_3568.
* Dihydrolipoate => Dihydrolipoyl-AMP. ATP + Dihydrolipoate <=> Dihydrolipoyl-AMP + Diphosphate (R12434). Catalysed by lipoate---protein ligase: CSCA_2287, CSCA_3568.
* (R)-Lipoate => Enzyme N6-(lipoyl)lysine. ATP + (R)-Lipoate + Lipoyl-carrier protein E2 <=> Enzyme N6-(lipoyl)lysine + AMP + Diphosphate (R12449, EC 6.3.1.20). Catalysed by lipoate---protein ligase: CSCA_2287, CSCA_3568.

[Compounds on the reference map, across all species]
CO2; Ammonia; Pyruvate; Acetyl-CoA; 2-Oxoglutarate; Glycine; Thiamin diphosphate; Succinyl-CoA; Tetrahydrofolate; 3-Methyl-2-oxobutanoic acid; 5,10-Methylenetetrahydrofolate; 4-Methyl-2-oxopentanoate; 2-Oxoadipate; Glutaryl-CoA; 2-Methylpropanoyl-CoA; (S)-3-Methyl-2-oxopentanoic acid; [Protein]-S8-aminomethyldihydrolipoyllysine; Octanoyl-CoA; Lipoylprotein; Dihydrolipoate; 3-Methylbutanoyl-CoA; Dihydrolipoylprotein; 2-(alpha-Hydroxyethyl)thiamine diphosphate; 3-Carboxy-1-hydroxypropyl-ThPP; Octanoyl-[acp]; [Dihydrolipoyllysine-residue succinyltransferase] S-glutaryldihydrolipoyllysine; Octanoic acid; Enzyme N6-(lipoyl)lysine; Enzyme N6-(dihydrolipoyl)lysine; 3-Methyl-1-hydroxybutyl-ThPP; [Dihydrolipoyllysine-residue (2-methylpropanoyl)transferase] S-(3-methylbutanoyl)dihydrolipoyllysine; 2-Methyl-1-hydroxypropyl-ThPP; [Dihydrolipoyllysine-residue (2-methylpropanoyl)transferase] S-(2-methylpropanoyl)dihydrolipoyllysine; 2-Methyl-1-hydroxybutyl-ThPP; [Dihydrolipoyllysine-residue (2-methylpropanoyl)transferase] S-(2-methylbutanoyl)dihydrolipoyllysine; (S)-2-Methylbutanoyl-CoA; Lipoyl-AMP; (R)-Lipoate; [Dihydrolipoyllysine-residue succinyltransferase] S-succinyldihydrolipoyllysine; [Dihydrolipoyllysine-residue acetyltransferase] S-acetyldihydrolipoyllysine; [Glycine cleavage system H]-N6-octanoyl-L-lysine; [Lipoyl-carrier protein E2]-N6-octanoyl-L-lysine; Dihydrolipoyl-AMP; 4-Carboxy-1-hydroxybutyryl-ThPP

[Modules complete in this genome]
* Glycine cleavage system (M00621)
* Pyruvate oxidation, pyruvate => acetyl-CoA (M00307)
* Lipoic acid biosynthesis, plants and bacteria, octanoyl-ACP => dihydrolipoyl-E2/H (M00881)

[Related pathways]
* Citrate cycle (TCA cycle); Fatty acid biosynthesis; Glycine, serine and threonine metabolism; Valine, leucine and isoleucine degradation; Lysine degradation; Pyruvate metabolism
